EIF5A hypusination in Candida maltosa Xu316

Class: Protein modification. Proteins placed by automatic annotation (unreviewed entries).

Member: deoxyhypusine monooxygenase (EC 1.14.99.29). Genes: LIA1 (G210_2209, M3JEC5)
  [eIF5A protein]-deoxyhypusine + AH2 + O2 = [eIF5A protein]-hypusine + A + H2O [RHEA:14101]
